MapMan bin: External stimuli response > toxic compounds > arsenic > arsenate reductase (HAC)
Species: Spirodela polyrhiza
Database: MapMan bin assignment (PLAZA 5.0)
Identifier: 26.7.2.2
Parent bin: External stimuli response > toxic compounds > arsenic

Genes assigned to this bin (2):
- Spipo1G0066500
- Spipo1G0072700
